DNA replication in Mycolicibacterium chitae

Class: Genetic information processing. Proteins placed by automatic annotation (unreviewed entries).

Member: ribonucleoside-diphosphate reductase (EC 1.17.4.1). Genes: nrdF (NCTC10485_03135, A0A3S4SAL7), nrdE (NCTC10485_03146, A0A448I8U8)
  a 2'-deoxyribonucleoside 5'-diphosphate + [thioredoxin]-disulfide + H2O = a ribonucleoside 5'-diphosphate + [thioredoxin]-dithiol [RHEA:23252]
